Organism: Lupinus albus
Source: MapMan bin assignment (PLAZA 5.0)

Genes assigned to this bin (2):
- Lalb_Chr14g0366111
- Lalb_Chr14g0366131

MapMan bin: Chromatin organisation > post-translational histone modification > histone lysine methylation > class-I histone methyltransferase activities > PRC2 histone methylation complex > VRN/FIS/EMF core subcomplexes > component FIE
Identifier: 12.3.3.2.1.1.2
Parent bin: Chromatin organisation > post-translational histone modification > histone lysine methylation > class-I histone methyltransferase activities > PRC2 histone methylation complex > VRN/FIS/EMF core subcomplexes
